L-valine degradation in Apteryx owenii

Class: Amino-acid degradation. Proteins placed by automatic annotation (unreviewed entries).

Member: 3-hydroxyisobutyrate dehydrogenase (EC 1.1.1.31). Genes: ENSAOWG00000011016.1 (A0A8B9S953)
  3-hydroxy-2-methylpropanoate + NAD(+) = 2-methyl-3-oxopropanoate + NADH + H(+) [RHEA:17681]
Member: 3-hydroxyisobutyryl-CoA hydrolase (EC 3.1.2.4). Genes: ENSAOWG00000007370.1 (A0A8B9PJ80)
  3-hydroxy-2-methylpropanoyl-CoA + H2O = 3-hydroxy-2-methylpropanoate + CoA + H(+) [RHEA:20888]
